A KEGG organism pathway
Organism: Acetobacterium wieringae (Prokaryotes > Bacteria > Clostridia > Acetobacterium)
Projected from a reference pathway through KEGG orthologs, so not all of it need apply to this organism.
Only part of this genome's gene assignments is listed here.

## Reactions
* 5-Aminopentanoate <=> 5-Oxopentanoate. 5-Aminopentanoate + 2-Oxoglutarate <=> 5-Oxopentanoate + L-Glutamate (R02274, EC 2.6.1.48). Catalysed by 4-aminobutyrate aminotransferase / (S)-3-amino-2-methylpropionate transaminase / 5-aminovalerate transaminase: CHL1_001592.
* Enzyme N6-(dihydrolipoyl)lysine => Enzyme N6-(lipoyl)lysine. Enzyme N6-(dihydrolipoyl)lysine + NAD+ <=> Enzyme N6-(lipoyl)lysine + NADH + H+ (R07618, EC 1.8.1.4). Catalysed by dihydrolipoyl dehydrogenase: lpdA (CHL1_000133), lpdA (CHL1_000753), lpdA (CHL1_001694), lpdA (CHL1_002595), lpdA (CHL1_003361).
* Acetoacetate + Butanoyl-CoA => Acetoacetyl-CoA. Butanoyl-CoA + Acetoacetate <=> Butanoic acid + Acetoacetyl-CoA (R01365, EC 2.8.3.9). Catalysed by acetate CoA/acetoacetate CoA-transferase alpha subunit: CHL1_002675; acetate CoA/acetoacetate CoA-transferase beta subunit: CHL1_002674.

Name of this pathway: Lysine degradation - Acetobacterium wieringae
KEGG pathway awi00310
Class: Metabolism > Amino acid metabolism
